Pathway: Starch and sucrose metabolism - Ezakiella coagulans
KEGG pathway ecou00500
Organism: Ezakiella coagulans (Prokaryotes > Bacteria > other Bacillota > Ezakiella)
Projected from a reference pathway through KEGG orthologs, so not all of it need apply to this organism.
Class: Metabolism > Carbohydrate metabolism

Reactions
ADP-glucose => Amylose. ADP-glucose + Amylose <=> ADP + Amylose (R02421, EC 2.4.1.21). Catalysed by starch synthase: M1R54_06325.
alpha,alpha-Trehalose => alpha,alpha'-Trehalose 6-phosphate. alpha,alpha-Trehalose + Protein N(pi)-phospho-L-histidine <=> alpha,alpha'-Trehalose 6-phosphate + Protein histidine (R02780, EC 2.7.1.201). Catalysed by sugar PTS system EIIA component: M1R54_03510.
Maltose => Maltose 6'-phosphate. Protein N(pi)-phospho-L-histidine + Maltose <=> Protein histidine + Maltose 6'-phosphate (R04111, EC 2.7.1.208). Catalysed by sugar PTS system EIIA component: M1R54_03510.
